not assigned > no ontology > C2 domain-containing protein;minor CHO metabolism > sugar alcohols
Chlamydomonas reinhardtii, MapMan bin assignment (MapMan 3, JGI v5.5)

Parent bin: not assigned > no ontology > C2 domain-containing protein;minor CHO metabolism

Genes assigned to this bin (4):
- CHLRE_11g467593v5 (uncharacterized protein)
- CHLRE_11g467595v5 (uncharacterized protein)
- CHLRE_11g467599v5 (uncharacterized protein)
- CHLRE_11g467601v5 (uncharacterized protein)
